Organism: Pseudoalteromonas espejiana. Proteins placed by automatic annotation (unreviewed entries).

Member: ethanolamine ammonia-lyase (EC 4.3.1.7). Genes: eutB (PES01_15430, A0A510XUJ7), eutC (PES01_15420, A0A510XVV6)
  ethanolamine = acetaldehyde + NH4(+) [RHEA:15313]

Pathway: ethanolamine degradation (amine and polyamine degradation) in Pseudoalteromonas espejiana.
